Lagging strand synthesis

Organism: Fragaria vesca
Source: Plant Reactome R-FVE-9675885

Inferred computationally, by protein orthology, from the curated rice pathway; names of forms and residue numbers follow that pathway's proteins.

Part of: DNA strand Elongation

Steps in order:

(1) Formation of Okazaki fragments
Equation: Processive complex -> Processive complex:Okazaki fragment
Location: nucleoplasm
Catalyst: DNA polymerase delta tetramer, DNA-directed DNA polymerase activity (EC 2.7.7.7)
Where:
  Processive complex = complex of DNA polymerase delta tetramer, RNA primer:DNA primer:origin duplex:PCNA homotrimer
  DNA polymerase delta tetramer = complex of mrna16157.1-v1.0-hybrid, Homologues of POLD2, Ghost homologue of POLD3, Ghost homologue of POLD4
  Homologues of POLD2 = any of mrna22629.1-v1.0-hybrid, mrna22630.1-v1.0-hybrid
  RNA primer:DNA primer:origin duplex:PCNA homotrimer = complex of RNA primer:origin duplex:DNA primer, PCNA homotrimer
  RNA primer:origin duplex:DNA primer = complex of DNA primer, RNA primer:origin duplex:DNA polymerase alpha:primase complex
  RNA primer:origin duplex:DNA polymerase alpha:primase complex = complex of RNA primer, origin of replication, DNA polymerase alpha:primase
  DNA polymerase alpha:primase = complex of mrna22034.1-v1.0-hybrid, Ghost homologue of POLA2, Ghost homologue of POLA3, Ghost homologue of POLA4
  PCNA homotrimer = complex of 3 Homologues of PCNA
  Homologues of PCNA = any of mrna07867.1-v1.0-hybrid, mrna06051.1-v1.0-hybrid
  Processive complex:Okazaki fragment = complex of Processive complex, Okazaki fragment
Follows, from another pathway: Formation of Processive complex (in Leading strand synthesis)
Leads to: step 2

(2) Formation of Flap intermediate
Equation: Processive complex:Okazaki fragment -> Processive complex:Okazaki fragment:Flap
Location: nucleoplasm
Where:
  Processive complex:Okazaki fragment:Flap = complex of Processive complex:Okazaki fragment, Flap
Leads to: step 3

(3) Binding of RPA to the Flap
Equation: RPA-C + Processive complex:Okazaki fragment:Flap -> Processive complex:Okazaki fragment:Flap:RPA heterotrimer
Location: nucleoplasm
Where:
  RPA-C = complex of Homologues of RPA3, Homologues of RPA1C, Ghost homologue of RPA2C
  Homologues of RPA3 = any of mrna30324.1-v1.0-hybrid, mrna27547.1-v1.0-hybrid
  Homologues of RPA1C = any of mrna12728.1-v1.0-hybrid, mrna13513.1-v1.0-hybrid
  Processive complex:Okazaki fragment:Flap:RPA heterotrimer = complex of Processive complex:Okazaki fragment:Flap, RPA-C

Participating genes (10): mrna06051.1-v1.0-hybrid, mrna07867.1-v1.0-hybrid, mrna12728.1-v1.0-hybrid, mrna13513.1-v1.0-hybrid, mrna16157.1-v1.0-hybrid, mrna22034.1-v1.0-hybrid, mrna22629.1-v1.0-hybrid, mrna22630.1-v1.0-hybrid, mrna27547.1-v1.0-hybrid, mrna30324.1-v1.0-hybrid